Nocardiopsis alba ATCC BAA-2165

Carbohydrate-active enzymes of this genome, by CAZy family (locus or protein name [GenBank protein]).
Taxonomy ID: 1205910
Lineage: cellular organisms; Bacteria; Bacillati; Actinomycetota; Actinomycetes; Streptosporangiales; Nocardiopsidaceae; Nocardiopsis; Nocardiopsis alba
Glycoside Hydrolases (GH) in 46 proteins; GlycosylTransferases (GT) in 56 proteins; Polysaccharide Lyases (PL) in 2 proteins; Carbohydrate Esterases (CE) in 10 proteins; Auxiliary Activitys (AA) in 3 proteins; Carbohydrate-Binding Modules (CBM) in 8 proteins

GH1 (2): B005_3724 [AFR07907.1]; B005_3472 [AFR09943.1]
GH2 (1): B005_0823 [AFR05805.1]
GH3 (3): B005_0908 [AFR05831.1]; B005_0683 (fragment) [AFR08388.1]; B005_3552 [AFR09097.1]
GH5 (3): B005_1763 [AFR06036.1]; B005_3970 [AFR08794.1]; B005_5164 (fragment) [AFR10886.1]
GH6 (1): B005_5165 [AFR09971.1]
GH10 (1): B005_4612 (CeX) [AFR08896.1]
GH13 (9): B005_0447 [AFR06474.1]; B005_4528 [AFR06887.1]; B005_5471 (MalL) [AFR07499.1]; B005_4549 (TreY) [AFR08532.1]; B005_3113 [AFR08829.1]; B005_3600 [AFR09166.1]; B005_3112 (frameshift) (fragment) [AFR08628.1]; B005_4553 (fragment) [AFR09702.1]; B005_5364 [AFR10425.1]
GH13+CBM20 (1): B005_0150 [AFR08026.1]
GH15 (2): B005_4003 [AFR08676.1]; B005_1768 [AFR10338.1]
GH16 (1): B005_5007 (BglF) [AFR10990.1]
GH18 (2): B005_0948 (ChiA) [AFR06598.1]; B005_3655 [AFR09964.1]
GH20 (1): B005_3493 [AFR11128.1]
GH26 (1): B005_1141 [AFR07498.1]
GH38 (1): B005_3452 [AFR10206.1]
GH64 (1): B005_2464 [AFR05949.1]
GH65 (1): B005_4245 [AFR07407.1]
GH77 (1): B005_0522 (MalQ) [AFR10532.1]
GH78 (1): B005_4169 [AFR09319.1]
GH81 (1): B005_0383 [AFR07507.1]
GH89 (1): B005_5065 [AFR06168.1]
GH114 (1): B005_3958 [AFR08640.1]
GH178 (1): B005_3260 [AFR10793.1]
GH184 (1): B005_1077 [AFR10594.1]
GHnc (5): B005_2954 [AFR06736.1]; B005_1192 [AFR06779.1]; B005_2829 [AFR06837.1]; B005_2904 [AFR08354.1]; B005_2905 [AFR11111.1]
GT1 (10): B005_1466 [AFR07539.1]; B005_3705 [AFR08474.1]; B005_1449 [AFR08646.1]; B005_1431 [AFR09561.1]; B005_1463 [AFR10442.1]; B005_1450 (fragment) [AFR08429.1]; B005_1435 (fragment) [AFR08484.1]; B005_1468 [AFR08668.1]; B005_1138 (fragment) [AFR08887.1]; B005_1436 [AFR10685.1]
GT1+GT2 (1): B005_1139 (fragment) [AFR06318.1]
GT2 (12): B005_4546 [AFR05770.1]; B005_5328 [AFR06486.1]; B005_3005 [AFR06494.1]; B005_1045 [AFR08321.1]; B005_1894 (probable fragment) [AFR08414.1]; B005_3643 [AFR08518.1]; B005_3513 [AFR08542.1]; B005_1747 [AFR08859.1]; B005_0941 [AFR09947.1]; B005_0952 [AFR11073.1]; B005_1034 [AFR08034.1]; B005_1460 [AFR09183.1]
GT4 (15): B005_3262 (fragment) [AFR05858.1]; B005_3410 [AFR06316.1]; B005_0109 (PimB) [AFR06641.1]; B005_4509 [AFR06982.1]; B005_1520 (MshA) [AFR07148.1]; B005_4139 [AFR07290.1]; B005_1028 [AFR07809.1]; B005_3495 [AFR07874.1]; B005_2804 [AFR08318.1]; B005_3737 (PimA) [AFR08346.1]; B005_0876 [AFR08522.1]; B005_2791 [AFR10315.1]; B005_0951 [AFR10394.1]; B005_5588 [AFR11172.1]; B005_3499 (fragment) [AFR08382.1]
GT4+GT4 (1): B005_1024 [AFR06459.1]
GT20 (1): B005_1380 [AFR10986.1]
GT28 (2): B005_3798 (MurG) [AFR07433.1]; B005_3956 [AFR08276.1]
GT39 (1): B005_1253 [AFR05883.1]
GT51 (4): B005_1856 [AFR07381.1]; B005_3115 [AFR09600.1]; B005_1995 [AFR08821.1]; B005_3259 [AFR10229.1]
GT119 (4): B005_3797 (FtsW) [AFR08385.1]; B005_0489 (MrdB) [AFR06537.1]; B005_1904 [AFR09630.1]; B005_2857 [AFR08472.1]
GTnc (4): B005_1101 [AFR06202.1]; B005_1031 [AFR07628.1]; B005_3512 [AFR09493.1]; B005_3004 [AFR10947.1]
PL1 (1): B005_3405 [AFR08347.1]
PL31 (1): B005_4686 [AFR10967.1]
CE1 (1): B005_1932 [AFR07191.1]
CE4 (5): B005_3714 [AFR09923.1]; B005_4873 [AFR06914.1]; B005_4872 [AFR06941.1]; B005_3713 [AFR08426.1]; B005_4909 (fragment) [AFR10125.1]
CE9 (1): B005_0883 (NagA) (fragment) [AFR08495.1]
CE14 (3): B005_2887 (McA) [AFR09616.1]; B005_1085 (MshB) [AFR06099.1]; B005_0353 [AFR11166.1]
AA10 (3): B005_5163 [AFR07553.1]; B005_2911 [AFR08087.1]; B005_1868 [AFR09379.1]
CBM2 (1): B005_3046 [AFR07533.1]
CBM2+GH18 (2): B005_3231 [AFR10006.1]; B005_3232 (ChtA) [AFR06815.1]
CBM5 (1): B005_1936 [AFR09836.1]
CBM6 (1): B005_1216 [AFR10619.1]
CBM13 (1): B005_5511 [AFR10602.1]
CBM48+GH13 (1): B005_3110 [AFR07640.1]